Organism: Chryseobacterium oncorhynchi. Proteins placed by automatic annotation (unreviewed entries).

Sub-pathway: chorismate from D-erythrose 4-phosphate and phosphoenolpyruvate
Step 3 of 7: 3-dehydroquinate dehydratase (EC 4.2.1.10). Genes: aroQ (C1638_012690, A0A316WWY7)
  3-dehydroquinate = 3-dehydroshikimate + H2O [RHEA:21096]
Step 5 of 7: shikimate kinase (EC 2.7.1.71). Genes: aroK (C1638_016685, A0A316WU96)
  shikimate + ATP = 3-phosphoshikimate + ADP + H(+) [RHEA:13121]
Step 6 of 7: 3-phosphoshikimate 1-carboxyvinyltransferase (EC 2.5.1.19). Genes: C1638_015725 (A0A316WSJ6)
  3-phosphoshikimate + phosphoenolpyruvate = 5-O-(1-carboxyvinyl)-3-phosphoshikimate + phosphate [RHEA:21256]
Step 7 of 7: chorismate synthase (EC 4.2.3.5). Genes: aroC (C1638_014040, A0A316WS81)
  5-O-(1-carboxyvinyl)-3-phosphoshikimate = chorismate + phosphate [RHEA:21020]

Pathway: chorismate biosynthesis (metabolic intermediate biosynthesis) in Chryseobacterium oncorhynchi.
